NUCKS1: predicted functional interactions
Reactome functional interaction network. Organism: Homo sapiens.

- NUCKS1 has a predicted functional interaction (classifier score) with BAP1 (0.89), BAZ1B (0.89), CBX1 (0.89), CBX5 (0.90), CUL4B (0.89), H1-2 (0.89), H1-3 (0.89), ING5 (0.89), KAT6A (0.90), KDM3B (0.90), MMS19 (0.89), MTA2 (0.89), PARP1 (0.90), PHIP (0.89), PRCP (0.91), PSIP1 (0.89), RBBP5 (0.93), RBMX (0.89), RPA1 (0.91), UHRF1 (0.89), XRCC5 (0.91).